EMBL GEMs Microbacterium maritypicum MF109: Phosphate and sulfur
Organism: Microbacterium maritypicum MF109
3 reactions and 1 gene.
The model file names no subsystems; reactions are grouped by the subsystem or pathway that their identifiers have in BiGG, VMH, KEGG or MetaCyc, so a group may be only a fragment of its pathway.

1. FmnRD dependent monooxygenase  methanesulfonate
   Methanesulfonate + O2 + Flavin mononucleotide reduced => Formaldehyde + FMN + H+ + H2O + Sulfite  (cytosol)
   Genes: WP_021199472.1

2. FMN dependent monooxygenase  hexanesulfonate
   O2 + Flavin mononucleotide reduced + Hexanesulfonate => FMN + H+ + H2O + Sulfite + Hexanal  (cytosol)
   Genes: WP_021199472.1

3. FMN dependent monooxygenase  taurine
   O2 + Taurine + Flavin mononucleotide reduced => FMN + H+ + H2O + Sulfite + Aminoacetaldehyde  (cytosol)
   Genes: WP_021199472.1